Isopentenyl diphosphate biosynthesis via mevalonate pathway in Clupea harengus

Class: Isoprenoid biosynthesis. Proteins placed by automatic annotation (unreviewed entries).

Sub-pathway: isopentenyl diphosphate from (R)-mevalonate
Step 2 of 3: phosphomevalonate kinase (EC 2.7.4.2). Genes: pmvk (A0A6P3VQ93)
  (R)-5-phosphomevalonate + ATP = (R)-5-diphosphomevalonate + ADP [RHEA:16341]
